# Bacterial chemotaxis - Flavonifractor plautii
KEGG pathway fpla02030
Organism: Flavonifractor plautii (Prokaryotes > Bacteria > Clostridia > Flavonifractor)
Derived from the reference map by orthology, which does not show that the pathway is active here.
Class: Cellular Processes > Cell motility

## Interactions and regulation (reference wiring, genes placed by orthology)
- Key: -> activation, -| inhibition, => induced expression, =| repressed expression, --- binding, -+- dissociation, ..> indirect effect, -/- lost interaction, ... state change.
- A4U99_03145 [cheA] -> A4U99_03045 [cheY]/A4U99_03265 [cheY]; A4U99_03130 [cheB]; A4U99_03325 [cheV] (phosphorylation)
- A4U99_03130 [cheB] -> A4U99_05985 [mcp] group (A4U99_05985 [mcp], A4U99_02995 [mcp], A4U99_03090 [mcp], A4U99_03125 [mcp]) (demethylation, inhibition)
- A4U99_05985 [mcp] group -> the complex of A4U99_03140 [cheW] + A4U99_03145 [cheA]
- A4U99_03045 [cheY]/A4U99_03265 [cheY] ..> the complex of A4U99_03260 [fliN] + A4U99_03255 [fliM] + A4U99_03200 [fliG]
- A4U99_03045 [cheY]/A4U99_03265 [cheY] -+- A4U99_03315 [cheC]
- A4U99_03315 [cheC] --- A4U99_03320 [cheD]
- A4U99_03320 [cheD] -> A4U99_05985 [mcp] group
- the complex of A4U99_03260 [fliN] + A4U99_03255 [fliM] + A4U99_03200 [fliG] ..> the complex of A4U99_03245 [motA] + A4U99_03250 [motB]
- A4U99_03135 [cheR] -> A4U99_05985 [mcp] group (methylation, inhibition)
- A4U99_03260 [fliN] -| A4U99_03045 [cheY]/A4U99_03265 [cheY] (dephosphorylation)
- D-Ribose -> A4U99_04380 [rbsB] group (A4U99_04380 [rbsB], A4U99_17890 [rbsB], A4U99_15855 [rbsB], A4U99_00710 [rbsB], A4U99_13585 [rbsB], A4U99_13580 [rbsB])

## Genes
- A4U99_05985: methyl-accepting chemotaxis protein [K03406]
- A4U99_02995: methyl-accepting chemotaxis protein [K03406]
- A4U99_03090: methyl-accepting chemotaxis protein [K03406]
- A4U99_03125: methyl-accepting chemotaxis protein [K03406]
- A4U99_04380: sugar ABC transporter substrate-binding protein [K10439]
- A4U99_17890: hypothetical protein [K10439]
- A4U99_15855: hypothetical protein [K10439]
- A4U99_00710: LacI family transcriptional regulator [K10439]
- A4U99_13585: hypothetical protein [K10439]
- A4U99_13580: hypothetical protein [K10439]
- A4U99_03145: chemotaxis protein CheA [K03407; EC 2.7.13.3]
- A4U99_03140: chemotaxis protein CheW [K03408]
- A4U99_03045: response regulator [K03413]
- A4U99_03265: response regulator [K03413]
- A4U99_03315: chemotaxis protein CheC [K03410]
- A4U99_03130: chemotaxis response regulator protein-glutamate methylesterase [K03412; EC 3.1.1.61, 3.5.1.44]
- A4U99_03325: chemotaxis protein CheV [K03415]
- A4U99_03320: chemotaxis protein CheD [K03411; EC 3.5.1.44]
- A4U99_03135: chemotaxis protein CheR [K00575; EC 2.1.1.80]
- A4U99_03200: flagellar motor switch protein FliG [K02410]
- A4U99_03255: flagellar motor switch protein FliM [K02416]
- A4U99_03260: flagellar motor switch protein FliN [K02417]
- A4U99_03245: motility protein A [K02556]
- A4U99_03250: hypothetical protein [K02557]
